Tricarboxylic acid cycle in Leptospira noumeaensis

Class: Carbohydrate metabolism. Proteins placed by automatic annotation (unreviewed entries).

Sub-pathway: (S)-malate from fumarate
Step 1 of 1: fumarate hydratase (EC 4.2.1.2). Genes: fumC (EHQ24_09625, A0A4R9I654)
  (S)-malate = fumarate + H2O [RHEA:12460]

Sub-pathway: oxaloacetate from (S)-malate (quinone route)
Step 1 of 1: malate dehydrogenase (quinone) (EC 1.1.5.4). Genes: mqo (EHQ24_03085, A0A4V3JKR6)
  (S)-malate + a quinone = a quinol + oxaloacetate [RHEA:46012]

Sub-pathway: isocitrate from oxaloacetate
Step 1 of 2: citrate synthase (unknown stereospecificity) (EC 2.3.3.16); citrate (Si)-synthase (EC 2.3.3.1). Genes: EHQ24_16120 (A0A4R9I256), EHQ24_02920 (A0A4R9IGL0)
  oxaloacetate + acetyl-CoA + H2O = citrate + CoA + H(+) [RHEA:16845]
Step 2 of 2: aconitate hydratase (EC 4.2.1.3). Genes: EHQ24_06790 (A0A4R9I9J8)
  citrate = D-threo-isocitrate [RHEA:10336]

Sub-pathway: succinate from succinyl-CoA (ligase route)
Step 1 of 1: succinate--CoA ligase (ADP-forming) (EC 6.2.1.5); succinate--CoA ligase (GDP-forming) (EC 6.2.1.4). Genes: sucC (EHQ24_18305, A0A4R9HZW8), sucD (EHQ24_18310, A0A4R9I1I2)
  succinate + ATP + CoA = succinyl-CoA + ADP + phosphate [RHEA:17661]
  GTP + succinate + CoA = succinyl-CoA + GDP + phosphate [RHEA:22120]
